Ectoine biosynthesis in Streptomyces hainanensis

Class: Amine and polyamine biosynthesis. Proteins placed by automatic annotation (unreviewed entries).

Sub-pathway: L-ectoine from L-aspartate 4-semialdehyde
Step 1 of 3: diaminobutyrate--2-oxoglutarate transaminase (EC 2.6.1.76). Genes: ectB (E1283_34700, A0A4R4SFC0)
  L-2,4-diaminobutanoate + 2-oxoglutarate = L-aspartate 4-semialdehyde + L-glutamate [RHEA:11160]
Step 2 of 3: diaminobutyrate acetyltransferase (EC 2.3.1.178). Genes: ectA (E1283_36060, A0A4R4SB76)
  L-2,4-diaminobutanoate + acetyl-CoA = (2S)-4-acetamido-2-aminobutanoate + CoA + H(+) [RHEA:16901]
Step 3 of 3: ectoine synthase (EC 4.2.1.108). Genes: ectC (E1283_34695, A0A4R4SHA8)
  (2S)-4-acetamido-2-aminobutanoate = L-ectoine + H2O [RHEA:17281]
